Pyruvate fermentation to lactate in Bifidobacterium magnum

Class: Fermentation. Proteins placed by automatic annotation (unreviewed entries).

Sub-pathway: (S)-lactate from pyruvate
Step 1 of 1: L-lactate dehydrogenase (EC 1.1.1.27). Genes: ldh (BMAGN_0973, A0A087BDV8)
  (S)-lactate + NAD(+) = pyruvate + NADH + H(+) [RHEA:23444]
